# Lodderomyces elongisporus NRRL YB-4239

Carbohydrate-active enzymes of this genome, by CAZy family (locus or protein name [GenBank protein]).
Taxonomy ID: 36914
Lineage: cellular organisms; Eukaryota; Opisthokonta; Fungi; Dikarya; Ascomycota; saccharomyceta; Saccharomycotina; Pichiomycetes; Serinales; Debaryomycetaceae; Lodderomyces
Glycoside Hydrolases (GH) in 50 proteins; GlycosylTransferases (GT) in 70 proteins; Carbohydrate Esterases (CE) in 2 proteins; Auxiliary Activitys (AA) in 6 proteins; Carbohydrate-Binding Modules (CBM) in 9 proteins

GH2 (1): PVL30_000102 [WLF76400.1]
GH3 (1): PVL30_000054 [WLF76353.1]
GH5 (4): PVL30_001574 (Exg2) [WLF77852.1]; PVL30_001471 (Xog1) [WLF77751.1]; PVL30_003130 (Exg3) [WLF79378.1]; PVL30_004924 [WLF81127.1]
GH13 (1): PVL30_001330 (Mal2) [WLF77614.1]
GH13+GH133 (1): PVL30_004324 (Gdb1) [WLF80540.1]
GH15 (1): PVL30_002057 (Sga1) [WLF78323.1]
GH16 (5): PVL30_004864 (fragment) [WLF81068.1]; PVL30_003619 (Kre6_4) [WLF79853.1]; PVL30_003520 (Kre6_1) [WLF79756.1]; PVL30_003955 (Crh1) [WLF80179.1]; PVL30_003618 (Kre6_3) [WLF79852.1]
GH17 (4): PVL30_001585 [WLF77863.1]; PVL30_004738 (Scw11) [WLF80944.1]; PVL30_004102 (Bgl2) [WLF80325.1]; PVL30_003214 (Mp65) [WLF79459.1]
GH18 (4): PVL30_001084 (Cht4) [WLF77372.1]; PVL30_000002 (Cht1) [WLF76301.1]; PVL30_004715 (Cht2) [WLF80922.1]; PVL30_002378 (Cht3) [WLF78638.1]
GH20 (1): PVL30_004510 (Hex1) [WLF80722.1]
GH31 (1): PVL30_004520 (Rot2) [WLF80732.1]
GH37 (1): PVL30_000454 (Ntc1) [WLF76750.1]
GH38 (1): PVL30_004443 (Ams1) [WLF80657.1]
GH47 (2): PVL30_001305 (Mns1) (fragment) [WLF77589.1]; PVL30_001239 [WLF77521.1]
GH63 (1): PVL30_004239 (Cwh41) [WLF80458.1]
GH65 (1): PVL30_000778 (Atc1) [WLF77070.1]
GH72+CBM43 (2): PVL30_001430 (Epd1) [WLF77712.1]; PVL30_004302 (Epd2) [WLF80519.1]
GH76 (3): PVL30_001185 (Dfg5) [WLF77467.1]; PVL30_001114 (Dcw1) [WLF77400.1]; PVL30_003581 [WLF79815.1]
GH81 (1): PVL30_001548 (Acf3) [WLF77828.1]
GH92 (1): PVL30_002686 [WLF78938.1]
GH125 (1): PVL30_005010 [WLF81213.1]
GH130 (1): PVL30_002658 [WLF78910.1]
GH132 (3): PVL30_005424 (Sun4) [WLF81625.1]; PVL30_003505 [WLF79741.1]; PVL30_002932 (Sim1) [WLF79181.1]
GHnc (5): PVL30_001502 (Ecm33) [WLF77782.1]; PVL30_001995 [WLF78262.1]; PVL30_002890 [WLF79139.1]; PVL30_004965 (Pst1) [WLF81168.1]; PVL30_003209 [WLF79454.1]
GT1 (3): PVL30_000080 (Atg26) [WLF76378.1]; PVL30_001335 (Alg13) [WLF77619.1]; PVL30_003183 (Alg14) (fragment) [WLF79431.1]
GT2 (6): PVL30_000092 (Alg5) [WLF76390.1]; PVL30_000291 (Chs3) [WLF76589.1]; PVL30_000508 (Dpm1) [WLF76804.1]; PVL30_002236 [WLF78496.1]; PVL30_005150 (Chs1) [WLF81353.1]; PVL30_002478 (Chs2_1) [WLF78736.1]
GT3 (1): PVL30_000477 (Gsy1) [WLF76773.1]
GT4 (3): PVL30_002856 (Spt14) [WLF79105.1]; PVL30_005586 (Alg2) [WLF81786.1]; PVL30_005597 (Alg11) [WLF81797.1]
GT8 (3): PVL30_000930 (Gnt1) (fragment) [WLF77220.1]; PVL30_001378 (Glg1) [WLF77661.1]; PVL30_003547 (Glg2) [WLF79781.1]
GT15 (6): PVL30_001672 (Ktr4) [WLF77949.1]; PVL30_002263 (Ktr1) [WLF78523.1]; PVL30_002264 (Kre2) [WLF78524.1]; PVL30_001932 (Ktr2) [WLF78203.1]; PVL30_002947 (Mnt3) [WLF79196.1]; PVL30_002939 (Omh4) [WLF79188.1]
GT20 (3): PVL30_001521 (Tps2) [WLF77801.1]; PVL30_002655 (Tps1) [WLF78907.1]; PVL30_003170 (Tps3) [WLF79418.1]
GT21 (1): PVL30_004073 (Hsx11) [WLF80297.1]
GT22 (3): PVL30_001266 (Smp3) (fragment) [WLF77548.1]; PVL30_000552 (Alg9) [WLF76848.1]; PVL30_004716 (Gpi10) (fragment) [WLF80923.1]
GT24 (1): PVL30_001975 (Kre5) [WLF78243.1]
GT32 (3): PVL30_003578 (Och1) [WLF79812.1]; PVL30_003602 (Csh1) [WLF79836.1]; PVL30_005463 (Och1) [WLF81664.1]
GT33 (1): PVL30_004230 (Alg1) [WLF80449.1]
GT34 (2): PVL30_001596 (Mnn11) [WLF77874.1]; PVL30_004047 (Mnn10) [WLF80271.1]
GT35 (1): PVL30_005076 (Gph1) [WLF81279.1]
GT39 (4): PVL30_001836 (Pmt4) [WLF78109.1]; PVL30_002454 (fragment) [WLF78712.1]; PVL30_005324 (Pmt1) [WLF81527.1]; PVL30_004338 (Pmt6) [WLF80554.1]
GT48 (2): PVL30_001432 (fragment) [WLF77714.1]; PVL30_001594 (Fks1) [WLF77872.1]
GT50 (1): PVL30_003937 (Gpi14) (fragment) [WLF80162.1]
GT57 (2): PVL30_002622 (Alg6) [WLF78877.1]; PVL30_003666 (Alg8) [WLF79900.1]
GT58 (1): PVL30_005602 (Alg3) [WLF81802.1]
GT59 (1): PVL30_003677 (Alg10) [WLF79911.1]
GT62 (4): PVL30_003371 (Anp1) [WLF79615.1]; PVL30_003773 (Van1) [WLF80005.1]; PVL30_003659 (Mnn9) [WLF79893.1]; PVL30_005669 [WLF81868.1]
GT66 (1): PVL30_000893 (Stt3) [WLF77184.1]
GT71 (9): PVL30_001109 [WLF77395.1]; PVL30_001760 [WLF78034.1]; PVL30_000522 [WLF76818.1]; PVL30_003001 [WLF79249.1]; PVL30_002759 [WLF79010.1]; PVL30_002902 (Mnn2) [WLF79151.1]; PVL30_005314 [WLF81517.1]; PVL30_004956 (Mnn13_1) [WLF81159.1]; PVL30_004993 (Mnn13_2) [WLF81196.1]
GT76 (1): PVL30_001649 (Gpi18) [WLF77926.1]
GT91 (7): PVL30_001089 (Bmt3_2) [WLF77377.1]; PVL30_000478 (Bmt3_1) [WLF76774.1]; PVL30_001090 (Bmt1_1) [WLF77378.1]; PVL30_002061 (Bmt3_3) [WLF78327.1]; PVL30_001091 (Bmt1_2) [WLF77379.1]; PVL30_005564 (Bmt3_4) [WLF81764.1]; PVL30_005565 (Bmt4) [WLF81765.1]
CE4 (1): PVL30_000036 (Cda2) [WLF76335.1]
CE9 (1): PVL30_003152 (Nag2) [WLF79400.1]
AA1 (3): PVL30_004539 [WLF80750.1]; PVL30_005374 (Fet3_1) [WLF81575.1]; PVL30_005375 (Fet3_3) [WLF81576.1]
AA6 (3): PVL30_002810 (Ycp4) [WLF79059.1]; PVL30_002811 (Pst2_2) [WLF79060.1]; PVL30_003275 (Pst2_3) [WLF79520.1]
CBM18+GH16 (1): PVL30_002257 (Utr2) [WLF78517.1]
CBM21 (2): PVL30_001361 [WLF77644.1]; PVL30_005028 [WLF81231.1]
CBM48 (3): PVL30_003117 (Crp1) [WLF79365.1]; PVL30_003418 (Gal83_2) [WLF79661.1]; PVL30_003051 [WLF79299.1]
CBM48+GH13 (1): PVL30_005717 (Glc3) [WLF81916.1]